Valine, leucine and isoleucine degradation in Polynucleobacter necessarius STIR1
Subsystem of EMBL GEMs Polynucleobacter necessarius STIR1, a genome-scale metabolic model of Polynucleobacter necessarius STIR1. It holds 3 reactions and 3 genes.
The model file names no subsystems; reactions are grouped by the subsystem or pathway that their identifiers have in BiGG, VMH, KEGG or MetaCyc, so a group may be only a fragment of its pathway.

- H2O + Trans-2-Methylbut-2-enoyl-CoA ⇌ (S)-3-Hydroxy-2-methylbutyryl-CoA in the cytosol. 2 Methylprop 2 enoyl CoA  2 Methylbut 2 enoyl CoA (EC 4.2.1.17), encoded by WP_012357642.1.
- NAD+ + (S)-3-Hydroxy-2-methylbutyryl-CoA ⇌ H+ + NADH + 2-Methyl-3-acetoacetyl-CoA in the cytosol. 3 hydroxyacyl CoA dehydrogenase  2 Methylacetoacetyl CoA (EC 1.1.1.35), encoded by WP_012357914.1.
- CoA + 2-Methyl-3-acetoacetyl-CoA → Acetyl-CoA + Propanoyl-CoA in the cytosol. 2-Methylacetyl-CoA thiolase (EC 2.3.1.9), encoded by WP_012357915.1.